Coenzyme metabolism > NAD/NADP biosynthesis > de-novo pathway
Zea mays, MapMan bin assignment (MapMan store resource 537)

Identifier: 7.9.1
Parent bin: Coenzyme metabolism > NAD/NADP biosynthesis
Child terms with annotated genes: Coenzyme metabolism > NAD/NADP biosynthesis > de-novo pathway > aspartate oxidase (1); Coenzyme metabolism > NAD/NADP biosynthesis > de-novo pathway > quinolinate synthase (1); Coenzyme metabolism > NAD/NADP biosynthesis > de-novo pathway > quinolinate phosphoribosyl transferase (2)

Coenzyme metabolism > NAD/NADP biosynthesis > de-novo pathway > aspartate oxidase (1):
- LOC100279867 (L-aspartate oxidase chloroplastic)

Coenzyme metabolism > NAD/NADP biosynthesis > de-novo pathway > quinolinate synthase (1):
LOC103650090

Coenzyme metabolism > NAD/NADP biosynthesis > de-novo pathway > quinolinate phosphoribosyl transferase (2):
Zm00001d021419 LOC100382929
